Purine salvage in Leptolyngbya boryana IAM M-101

Genome GCF_002142475.1 (Cyanobacteriota); 3 of 5 orthologous groups present.

- XapA, Purine nucleoside phosphorylase (COG0005; EC 2.4.2.1): LBWT_RS01655 (WP_017291064.1, 293 aa)
- Apt, Adenine/guanine phosphoribosyltransferases (COG0503; EC 2.4.2.7): LBWT_RS08275 (WP_026148820.1, 170 aa)
- Hpt1, Hypoxanthine phosphoribosyltransferase (COG2236; EC  2.4.2.8;EC 2.4.2.22): LBWT_RS15360 (WP_017288278.1, 170 aa)
Not found in this genome: DeoD (COG0813), HptA (COG0634)
